Myo-inositol degradation into D-glucuronate in Fomitopsis schrenkii

Class: Polyol metabolism. Proteins placed by automatic annotation (unreviewed entries).

Sub-pathway: D-glucuronate from myo-inositol
Step 1 of 1: inositol oxygenase (EC 1.13.99.1). Genes: FOMPIDRAFT_1160731 (S8FLH2)
  myo-inositol + O2 = D-glucuronate + H2O + H(+) [RHEA:23696]
